Phosphatidylethanolamine biosynthesis in Parastagonospora nodorum SN15

Class: Phospholipid metabolism. Proteins placed by automatic annotation (unreviewed entries).

Sub-pathway: phosphatidylethanolamine from CDP-diacylglycerol
Step 1 of 2: CDP-diacylglycerol--serine O-phosphatidyltransferase (EC 2.7.8.8). Genes: JI435_120170 (A0A7U2F9U1)
  a CDP-1,2-diacyl-sn-glycerol + L-serine = a 1,2-diacyl-sn-glycero-3-phospho-L-serine + CMP + H(+) [RHEA:16913]
Step 2 of 2: phosphatidylserine decarboxylase (EC 4.1.1.65). Genes: PSD1 (JI435_022960, A0A7U2ESF4), PSD2 (JI435_102010, A0A7U2FDS9)
  a 1,2-diacyl-sn-glycero-3-phospho-L-serine + H(+) = a 1,2-diacyl-sn-glycero-3-phosphoethanolamine + CO2 [RHEA:20828]

Not placed at a step:
Other members. Genes: JI435_050560 (A0A7U2I772)
